293424.21 (emmamglass/bacterialvaginosis_interactions): Arginine and proline metabolism
Organism: uncultured Gardnerella sp.
16 reactions and 18 genes.
The model file names no subsystems; reactions are grouped by the subsystem or pathway that their identifiers have in BiGG, VMH, KEGG or MetaCyc, so a group may be only a fragment of its pathway.
Gene identifiers with a prefix, such as plen:EIM92_03360, appear to be sequence matches in KEGG and can belong to other species.

- Creatinine + H2O + H+ ⇌ N-Methylhydantoin + NH3 in the cytosol. Creatinine iminohydrolase (EC 3.5.4.1, 3.5.4.21), encoded by plen:EIM92_03360 or sfa:Sfla_2548 or lru:HMPREF0538_21437.
- Agmatine + H2O → N-Carbamoylputrescine + NH3 in the cytosol. AGMATINE-DEIMINASE-RXN (EC 3.5.3.12), encoded by lkl:DKL58_03395.
- Creatinine + H2O ⇌ Creatine in the cytosol. Creatinine amidohydrolase (EC 3.5.2.10), encoded by crs:FQB35_12790.
- 4-Guanidinobutanamide + H2O → 4-Guanidinobutanoate + NH3 in the cytosol. 4-Guanidinobutanamide amidohydrolase (EC 3.5.1.4), encoded by lagg:B0E33_10030 or vei:Veis_0353 or lmu:LBLM1_05515.
- gamma-L-Glutamylputrescine + H2O + O2 → gamma-glutamyl-gamma-butyraldehyde + H2O2 + NH3 in the cytosol. rxn05124 (EC 1.4.3.-, 1.4.3.M3), encoded by bac:BamMC406_5161.
- H2O + L-Arginine → Citrulline + NH3 in the cytosol. ARGININE-DEIMINASE-RXN (EC 3.5.3.6), encoded by lre:Lreu_0445.
- trans-4-Hydroxy-L-proline + NAD ⇌ 3-Hydroxy-L-1-pyrroline-5-carboxylate + NADH + 2 H+ in the cytosol. HPROa (EC 1.5.1.2), encoded by lrr:N134_01810.
- NADP + trans-4-Hydroxy-L-proline ⇌ NADPH + 2 H+ + 3-Hydroxy-L-1-pyrroline-5-carboxylate in the cytosol. L-hydroxyproline dehydrogenase (NADP) (EC 1.5.1.2), encoded by lrr:N134_01810.
- Allophanate + H2O + 3 H+ → 2 CO2 + 2 NH3 in the cytosol. Urea-1-carboxylate amidohydrolase (EC 3.5.1.54), encoded by ndp:E2C04_14660.
- Ornithine + Carbamoylphosphate → Phosphate + H+ + Citrulline in the cytosol. Carbamoyl-phosphate:L-ornithine carbamoyltransferase (EC 2.1.3.3), encoded by lru:HMPREF0538_21647 or coh:EAV92_17055.
- (2S,4R)-2-amino-4-hydroxypentanedioate + 2-Oxoglutarate ⇌ (2R)-2-hydroxy-4-oxopentanedioate + L-Glutamate in the cytosol. L-erythro-4-Hydroxyglutamate:2-oxoglutarate aminotransferase (EC 2.6.1.1, 2.6.1.23), encoded by tna:CTN_1319.
- ATP + L-Glutamate ⇌ ADP + L-Glutamyl 5-phosphate in the cytosol. ATP-L-glutamate 5-phosphotransferase (EC 2.7.2.11), encoded by lre:Lreu_0346.
- L-Glutamyl 5-phosphate + NADPH + H+ → L-Glutamate5-semialdehyde + NADP + Phosphate in the cytosol. Glutamate-5-Semialdehyde Dehydrogenase, Glyoxysome (EC 1.2.1.41), encoded by lre:Lreu_0345.
- Ornithine → L-Proline + NH3 in the cytosol. L-Ornithine Ammonia-Lyase (Cyclizing; L-Proline-Forming) (EC 4.3.1.12), encoded by car:cauri_1343.
- L-Proline + NADP ⇌ 1-Pyrroline-5-carboxylate + NADPH + 2 H+ in the cytosol. 1-pyrroline-5-carboxylate reductase (EC 1.5.1.2), encoded by lrr:N134_01810.
- NAD + L-Proline ⇌ NADH + 2 H+ + 1-Pyrroline-5-carboxylate in the cytosol. 1-pyrroline-5-carboxylate reductase (EC 1.5.1.2), encoded by lrr:N134_01810.

Genes: plen:EIM92_03360, sfa:Sfla_2548, lru:HMPREF0538_21437, lkl:DKL58_03395, lre:Lreu_0345, crs:FQB35_12790, lagg:B0E33_10030, vei:Veis_0353, lmu:LBLM1_05515, bac:BamMC406_5161, lre:Lreu_0445, lrr:N134_01810, ndp:E2C04_14660, lru:HMPREF0538_21647, coh:EAV92_17055, lre:Lreu_0346, tna:CTN_1319, car:cauri_1343